A KEGG organism pathway
Organism: Pseudoxanthomonas winnipegensis (Prokaryotes > Bacteria > other Gammaproteobacteria > Pseudoxanthomonas)
Genes are placed on KEGG's reference pathway by orthology. The organism may not use every step.

## Reactions
- L-Tyrosine => L-Tyrosyl-tRNA(Tyr). ATP + L-Tyrosine + tRNA(Tyr) <=> AMP + Diphosphate + L-Tyrosyl-tRNA(Tyr) (R02918, EC 6.1.1.1). Catalysed by tyrosyl-tRNA synthetase: tyrS (MWN52_17065).
- L-Alanine => L-Alanyl-tRNA. ATP + L-Alanine + tRNA(Ala) <=> AMP + Diphosphate + L-Alanyl-tRNA (R03038, EC 6.1.1.7). Catalysed by alanyl-tRNA synthetase: alaS (MWN52_07635).
- L-Arginine => L-Arginyl-tRNA(Arg). ATP + L-Arginine + tRNA(Arg) <=> AMP + Diphosphate + L-Arginyl-tRNA(Arg) (R03646, EC 6.1.1.19). Catalysed by arginyl-tRNA synthetase: argS (MWN52_17125).
- L-Asparagine => L-Asparaginyl-tRNA(Asn). ATP + L-Asparagine + tRNA(Asn) <=> AMP + Diphosphate + L-Asparaginyl-tRNA(Asn) (R03648, EC 6.1.1.22). Catalysed by asparaginyl-tRNA synthetase: asnS (MWN52_10395).
- L-Asparaginyl-tRNA(Asn) => L-Aspartyl-tRNA(Asn). L-Asparaginyl-tRNA(Asn) + L-Glutamate + Orthophosphate + ADP <=> L-Aspartyl-tRNA(Asn) + L-Glutamine + ATP + H2O (R04212, EC 6.3.5.6). Catalysed by aspartyl-tRNA(Asn)/glutamyl-tRNA(Gln) amidotransferase subunit A: MWN52_08845.
- L-Cysteine => L-Cysteinyl-tRNA(Cys). ATP + L-Cysteine + tRNA(Cys) <=> AMP + Diphosphate + L-Cysteinyl-tRNA(Cys) (R03650, EC 6.1.1.16). Catalysed by cysteinyl-tRNA synthetase: cysS (MWN52_11130).
- L-Glutamine => Glutaminyl-tRNA. ATP + L-Glutamine + tRNA(Gln) <=> AMP + Diphosphate + Glutaminyl-tRNA (R03652, EC 6.1.1.18). Catalysed by glutaminyl-tRNA synthetase: MWN52_07080.
- Glutaminyl-tRNA => L-Glutamyl-tRNA(Gln). Glutaminyl-tRNA + L-Glutamate + Orthophosphate + ADP <=> L-Glutamyl-tRNA(Gln) + L-Glutamine + ATP + H2O (R03905, EC 6.3.5.7). Catalysed by aspartyl-tRNA(Asn)/glutamyl-tRNA(Gln) amidotransferase subunit A: MWN52_08845.
- Glycine => Glycyl-tRNA(Gly). ATP + Glycine + tRNA(Gly) <=> AMP + Diphosphate + Glycyl-tRNA(Gly) (R03654, EC 6.1.1.14). Catalysed by glycyl-tRNA synthetase alpha chain: glyQ (MWN52_01605); glycyl-tRNA synthetase beta chain: glyS (MWN52_01595).
- L-Histidine => L-Histidyl-tRNA(His). ATP + L-Histidine + tRNA(His) <=> AMP + Diphosphate + L-Histidyl-tRNA(His) (R03655, EC 6.1.1.21). Catalysed by histidyl-tRNA synthetase: hisS (MWN52_08730).
- L-Isoleucine => L-Isoleucyl-tRNA(Ile). ATP + L-Isoleucine + tRNA(Ile) <=> AMP + Diphosphate + L-Isoleucyl-tRNA(Ile) (R03656, EC 6.1.1.5). Catalysed by isoleucyl-tRNA synthetase: ileS (MWN52_07310).
- L-Leucine => L-Leucyl-tRNA. ATP + L-Leucine + tRNA(Leu) <=> AMP + Diphosphate + L-Leucyl-tRNA (R03657, EC 6.1.1.4). Catalysed by leucyl-tRNA synthetase: leuS (MWN52_12365).
- L-Lysine => L-Lysyl-tRNA. ATP + L-Lysine + tRNA(Lys) <=> AMP + Diphosphate + L-Lysyl-tRNA (R03658, EC 6.1.1.6). Catalysed by lysyl-tRNA synthetase, class II: lysS (MWN52_09230).
- L-Methionine => L-Methionyl-tRNA. ATP + L-Methionine + tRNA(Met) <=> AMP + Diphosphate + L-Methionyl-tRNA (R03659, EC 6.1.1.10). Catalysed by methionyl-tRNA synthetase: metG (MWN52_07790).
- L-Methionyl-tRNA + 10-Formyltetrahydrofolate <=> Tetrahydrofolate + N-Formylmethionyl-tRNA (R03940, EC 2.1.2.9). Catalysed by methionyl-tRNA formyltransferase: fmt (MWN52_15515).
- L-Phenylalanine => L-Phenylalanyl-tRNA(Phe). ATP + L-Phenylalanine + tRNA(Phe) <=> AMP + Diphosphate + L-Phenylalanyl-tRNA(Phe) (R03660, EC 6.1.1.20). Catalysed by phenylalanyl-tRNA synthetase alpha chain: pheS (MWN52_13300); phenylalanyl-tRNA synthetase beta chain: pheT (MWN52_13295).
- L-Proline => L-Prolyl-tRNA(Pro). ATP + L-Proline + tRNA(Pro) <=> AMP + Diphosphate + L-Prolyl-tRNA(Pro) (R03661, EC 6.1.1.15). Catalysed by prolyl-tRNA synthetase: MWN52_03020.
- L-Serine => L-Seryl-tRNA(Ser). ATP + L-Serine + tRNA(Ser) <=> AMP + Diphosphate + L-Seryl-tRNA(Ser) (R03662, EC 6.1.1.11). Catalysed by seryl-tRNA synthetase: serS (MWN52_11040).
- L-Threonine => L-Threonyl-tRNA(Thr). ATP + L-Threonine + tRNA(Thr) <=> AMP + Diphosphate + L-Threonyl-tRNA(Thr) (R03663, EC 6.1.1.3). Catalysed by threonyl-tRNA synthetase: thrS (MWN52_13320).
- L-Tryptophan => L-Tryptophanyl-tRNA(Trp). ATP + L-Tryptophan + tRNA(Trp) <=> AMP + Diphosphate + L-Tryptophanyl-tRNA(Trp) (R03664, EC 6.1.1.2). Catalysed by tryptophanyl-tRNA synthetase: MWN52_16790.
- L-Valine => L-Valyl-tRNA(Val). ATP + L-Valine + tRNA(Val) <=> AMP + Diphosphate + L-Valyl-tRNA(Val) (R03665, EC 6.1.1.9). Catalysed by valyl-tRNA synthetase: MWN52_03055.
- L-Aspartate => L-Aspartyl-tRNA(Asp). tRNA(Asp) + L-Aspartate + ATP <=> L-Aspartyl-tRNA(Asp) + Diphosphate + AMP (R05577, EC 6.1.1.12). Catalysed by aspartyl-tRNA synthetase: aspS (MWN52_04875).
- L-Glutamate => L-Glutamyl-tRNA(Glu). tRNA(Glu) + L-Glutamate + ATP <=> L-Glutamyl-tRNA(Glu) + Diphosphate + AMP (R05578, EC 6.1.1.17). Catalysed by glutamyl-tRNA synthetase: gltX (MWN52_05650).
- L-Serine => L-Seryl-tRNA(Sec). ATP + L-Serine + tRNA(Sec) <=> AMP + Diphosphate + L-Seryl-tRNA(Sec) (R08218, EC 6.1.1.11). Catalysed by seryl-tRNA synthetase: serS.

## Other genes on the map
- MWN52_17055: tRNA-Ala [K14218]
- MWN52_09700: tRNA-Ala [K14218]
- MWN52_09710: tRNA-Ala [K14218]
- MWN52_10700: tRNA-Ala [K14218]
- MWN52_19165: tRNA-Ala [K14218]
- MWN52_01295: tRNA-Arg [K14219]
- MWN52_13520: tRNA-Arg [K14219]
- MWN52_06210: tRNA-Arg [K14219]
- MWN52_07650: tRNA-Arg [K14219]
- MWN52_05995: tRNA-Asn [K14220]
- MWN52_06255: tRNA-Asp [K14221]
- MWN52_06250: tRNA-Asp [K14221]
- MWN52_08415: tRNA-Cys [K14222]
- MWN52_02760: tRNA-Gln [K14223]
- MWN52_05200: tRNA-Gln [K14223]
- MWN52_09705: tRNA-Glu [K14224]
- MWN52_07700: tRNA-Glu [K14224]
- MWN52_09715: tRNA-Glu [K14224]
- MWN52_04130: tRNA-Gly [K14225]
- MWN52_08410: tRNA-Gly [K14225]
- MWN52_05235: tRNA-Gly [K14225]
- MWN52_08420: tRNA-Gly [K14225]
- MWN52_06205: tRNA-His [K14226]
- MWN52_17050: tRNA-Ile [K14227]
- MWN52_19160: tRNA-Ile [K14227]
- MWN52_06195: tRNA-Leu [K14228]
- MWN52_07990: tRNA-Leu [K14228]
- MWN52_08195: tRNA-Leu [K14228]
- MWN52_08455: tRNA-Leu [K14228]
- MWN52_07145: tRNA-Leu [K14228]
- MWN52_07150: tRNA-Leu [K14228]
- MWN52_06200: tRNA-Lys [K14229]
- MWN52_04965: tRNA-Lys [K14229]
- MWN52_15195: tRNA-Ile [K14230]
- MWN52_16275: tRNA-Met [K14230]
- MWN52_08065: tRNA-Met [K14230]
- MWN52_13135: tRNA-Phe [K14231]
- MWN52_06215: tRNA-Pro [K14232]
- MWN52_08725: tRNA-Pro [K14232]
- MWN52_13280: tRNA-Pro [K14232]
- MWN52_11025: tRNA-Ser [K14233]
- MWN52_06370: tRNA-Ser [K14233]
- MWN52_07645: tRNA-Ser [K14233]
- MWN52_06305: tRNA-Ser [K14233]
- MWN52_05240: tRNA-Thr [K14234]
- MWN52_16805: tRNA-Thr [K14234]
- MWN52_07330: tRNA-Thr [K14234]
- MWN52_05250: tRNA-Trp [K14235]
- MWN52_05230: tRNA-Tyr [K14236]
- MWN52_06245: tRNA-Val [K14237]
- MWN52_06010: tRNA-Val [K14237]
- MWN52_08485: tRNA-Val [K14237]

Name of this pathway: Aminoacyl-tRNA biosynthesis - Pseudoxanthomonas winnipegensis
KEGG pathway pwi00970
Class: Genetic Information Processing > Translation
